External stimuli response > pathogen > pattern-triggered immunity (PTI) network > fungal elicitor response
Secale cereale, MapMan bin assignment (PLAZA 5.0)

Identifier: 26.9.1.2
Parent bin: External stimuli response > pathogen > pattern-triggered immunity (PTI) network
Child terms with annotated genes: External stimuli response > pathogen > pattern-triggered immunity (PTI) network > fungal elicitor response > CERK1-LYK5 chitin receptor complex (3); External stimuli response > pathogen > pattern-triggered immunity (PTI) network > fungal elicitor response > chitin receptor protein kinase (CEBiP) (2); External stimuli response > pathogen > pattern-triggered immunity (PTI) network > fungal elicitor response > protein kinase (PBL27/RLCK185) (6)

External stimuli response > pathogen > pattern-triggered immunity (PTI) network > fungal elicitor response > CERK1-LYK5 chitin receptor complex (3):
GWHGASIY017461 GWHGASIY017463 GWHGASIY039031

External stimuli response > pathogen > pattern-triggered immunity (PTI) network > fungal elicitor response > chitin receptor protein kinase (CEBiP) (2):
GWHGASIY027760, GWHGASIY029420

External stimuli response > pathogen > pattern-triggered immunity (PTI) network > fungal elicitor response > protein kinase (PBL27/RLCK185) (6):
- GWHGASIY002990
- GWHGASIY003033
- GWHGASIY006098
- GWHGASIY006633
- GWHGASIY008657
- GWHGASIY017561
